XMP biosynthesis via salvage pathway in Natronincola ferrireducens

Class: Purine metabolism. Proteins placed by automatic annotation (unreviewed entries).

Sub-pathway: XMP from xanthine
Step 1 of 1: xanthine phosphoribosyltransferase (EC 2.4.2.22). Genes: xpt (SAMN05660472_02339, A0A1G9G3I2)
  XMP + diphosphate = xanthine + 5-phospho-alpha-D-ribose 1-diphosphate [RHEA:10800]
